Organism: Zoysia pacifica
Source: PlantRegMap (part 2 of 3)

Genes with the motif in their promoter, continued:
Zpz_sc00629.1.g00160.1.am.mkhc, Zpz_sc00446.1.g00110.1.sm.mkhc, Zpz_sc01793.1.g00160.1.sm.mk, Zpz_sc00594.1.g00060.1.am.mk, Zpz_sc00939.1.g00200.1.sm.mkhc, Zpz_sc01990.1.g00070.1.am.mkhc, Zpz_sc01241.1.g00230.1.am.mk, Zpz_sc00498.1.g00070.1.am.mk, Zpz_sc00079.1.g00120.1.am.mkhc, Zpz_sc02555.1.g00030.1.am.mk, Zpz_sc04358.1.g00050.1.am.mk, Zpz_sc00567.1.g00160.1.sm.mkhc, Zpz_sc01043.1.g00090.1.sm.mk, Zpz_sc00496.1.g00100.1.am.mk, Zpz_sc01887.1.g00100.1.am.mk, Zpz_sc01535.1.g00040.1.sm.mk, Zpz_sc02162.1.g00090.1.sm.mk, Zpz_sc01811.1.g00140.1.am.mk, Zpz_sc04170.1.g00040.1.am.mk, Zpz_sc00512.1.g00210.1.am.mk, Zpz_sc02553.1.g00030.1.am.mk, Zpz_sc00890.1.g00220.1.sm.mk, Zpz_sc01065.1.g00100.1.am.mk, Zpz_sc02491.1.g00040.1.sm.mkhc, Zpz_sc05105.1.g00040.1.sm.mk,
Zpz_sc01171.1.g00080.1.am.mkhc, Zpz_sc00756.1.g00080.1.am.mkhc, Zpz_sc04925.1.g00010.1.am.mk, Zpz_sc01621.1.g00070.1.am.mk, Zpz_sc00588.1.g00170.1.am.mk, Zpz_sc00315.1.g00340.1.sm.mk, Zpz_sc00889.1.g00030.1.sm.mk, Zpz_sc03385.1.g00040.1.sm.mkhc, Zpz_sc01009.1.g00030.1.am.mk, Zpz_sc00780.1.g00360.1.am.mk, Zpz_sc00269.1.g00010.1.am.mk, Zpz_sc02246.1.g00060.1.sm.mk, Zpz_sc01114.1.g00120.1.am.mk, Zpz_sc03580.1.g00030.1.sm.mkhc, Zpz_sc00235.1.g00170.1.am.mk, Zpz_sc00367.1.g00110.1.am.mk, Zpz_sc00201.1.g00080.1.am.mk, Zpz_sc02996.1.g00030.1.am.mk, Zpz_sc00737.1.g00010.1.sm.mkhc, Zpz_sc04030.1.g00010.1.am.mk, Zpz_sc00026.1.g00460.1.sm.mkhc, Zpz_sc01893.1.g00070.1.am.mk, Zpz_sc09045.1.g00010.1.am.mk, Zpz_sc02969.1.g00060.1.sm.mk, Zpz_sc00878.1.g00090.1.am.mk,
Zpz_sc00032.1.g00250.1.sm.mk, Zpz_sc01089.1.g00080.1.sm.mk, Zpz_sc00768.1.g00140.1.am.mk, Zpz_sc04363.1.g00020.1.sm.mkhc, Zpz_sc00777.1.g00220.1.sm.mk, Zpz_sc01862.1.g00170.1.am.mkhc, Zpz_sc01756.1.g00080.1.am.mk, Zpz_sc00780.1.g00330.1.am.mk, Zpz_sc00333.1.g00020.1.am.mk, Zpz_sc00002.1.g00800.1.am.mk, Zpz_sc00358.1.g00010.1.am.mk, Zpz_sc00022.1.g00890.1.am.mk, Zpz_sc00067.1.g00200.1.am.mk, Zpz_sc04926.1.g00030.1.am.mk, Zpz_sc00581.1.g00200.1.sm.mkhc, Zpz_sc01414.1.g00020.1.am.mk, Zpz_sc03798.1.g00010.1.sm.mk, Zpz_sc00387.1.g00130.1.am.mk, Zpz_sc00040.1.g00060.1.am.mk, Zpz_sc00616.1.g00060.1.sm.mk, Zpz_sc03243.1.g00010.1.am.mk, Zpz_sc00218.1.g00240.1.am.mk, Zpz_sc02996.1.g00020.1.am.mk, Zpz_sc00982.1.g00230.1.am.mk, Zpz_sc00001.1.g03100.1.am.mk,
Zpz_sc02331.1.g00100.1.sm.mk, Zpz_sc04824.1.g00020.1.am.mk, Zpz_sc03427.1.g00020.1.am.mk, Zpz_sc04244.1.g00030.1.am.mk, Zpz_sc01008.1.g00200.1.am.mk, Zpz_sc02790.1.g00050.1.sm.mkhc, Zpz_sc07329.1.g00010.1.am.mk, Zpz_sc00308.1.g00020.1.am.mk, Zpz_sc04947.1.g00030.1.sm.mk, Zpz_sc00319.1.g00040.1.am.mkhc, Zpz_sc02214.1.g00050.1.sm.mk, Zpz_sc01163.1.g00240.1.am.mk, Zpz_sc01278.1.g00060.1.am.mkhc, Zpz_sc00567.1.g00010.1.am.mk, Zpz_sc01644.1.g00090.1.sm.mkhc, Zpz_sc00031.1.g00970.1.am.mk, Zpz_sc03667.1.g00010.1.am.mk, Zpz_sc02489.1.g00040.1.am.mk, Zpz_sc03271.1.g00040.1.am.mk, Zpz_sc00466.1.g00190.1.sm.mkhc, Zpz_sc02565.1.g00060.1.am.mk, Zpz_sc00893.1.g00100.1.am.mkhc, Zpz_sc02334.1.g00020.1.sm.mkhc, Zpz_sc01617.1.g00060.1.am.mk, Zpz_sc00772.1.g00200.1.sm.mk,
Zpz_sc03959.1.g00040.1.sm.mkhc, Zpz_sc01582.1.g00060.1.am.mk, Zpz_sc00423.1.g00220.1.sm.mkhc, Zpz_sc00127.1.g00200.1.sm.mkhc, Zpz_sc00321.1.g00230.1.sm.mk, Zpz_sc01749.1.g00040.1.sm.mkhc, Zpz_sc00666.1.g00130.1.am.mkhc, Zpz_sc03932.1.g00060.1.sm.mk, Zpz_sc01794.1.g00020.1.am.mk, Zpz_sc00531.1.g00050.1.sm.mk, Zpz_sc00007.1.g00930.1.sm.mk, Zpz_sc05068.1.g00030.1.sm.mkhc, Zpz_sc00063.1.g00330.1.am.mk, Zpz_sc00124.1.g00700.1.es.mkhc, Zpz_sc02256.1.g00060.1.sm.mkhc, Zpz_sc00141.1.g00470.1.am.mk, Zpz_sc00451.1.g00010.1.am.mk, Zpz_sc01064.1.g00080.1.am.mkhc, Zpz_sc04860.1.g00010.1.am.mk, Zpz_sc00007.1.g00310.1.sm.mkhc, Zpz_sc05122.1.g00010.1.am.mk, Zpz_sc00719.1.g00070.1.am.mk, Zpz_sc02323.1.g00050.1.am.mk, Zpz_sc00071.1.g00130.1.am.mk, Zpz_sc00752.1.g00090.1.am.mk,
Zpz_sc00207.1.g00060.1.sm.mkhc, Zpz_sc00167.1.g00010.1.am.mk, Zpz_sc00175.1.g00480.1.am.mk, Zpz_sc00829.1.g00060.1.sm.mk, Zpz_sc08691.1.g00010.1.am.mk, Zpz_sc00787.1.g00100.1.am.mkhc, Zpz_sc00268.1.g00380.1.am.mkhc, Zpz_sc01096.1.g00110.1.sm.mkhc, Zpz_sc00014.1.g00400.1.sm.mk, Zpz_sc04027.1.g00020.1.sm.mkhc, Zpz_sc03533.1.g00050.1.sm.mkhc, Zpz_sc01483.1.g00100.1.sm.mk, Zpz_sc01211.1.g00010.1.am.mk, Zpz_sc00943.1.g00160.1.sm.mkhc, Zpz_sc00418.1.g00250.1.sm.mk, Zpz_sc02087.1.g00020.1.am.mk, Zpz_sc01067.1.g00020.1.sm.mkhc, Zpz_sc02914.1.g00050.1.am.mkhc, Zpz_sc03028.1.g00030.1.am.mk, Zpz_sc00404.1.g00040.1.sm.mkhc, Zpz_sc01289.1.g00180.1.sm.mk, Zpz_sc01160.1.g00050.1.am.mkhc, Zpz_sc03573.1.g00010.1.am.mkhc, Zpz_sc02075.1.g00060.1.sm.mkhc, Zpz_sc09075.1.g00010.1.am.mk,
Zpz_sc02442.1.g00130.1.am.mk, Zpz_sc02105.1.g00010.1.am.mk, Zpz_sc03291.1.g00030.1.am.mk, Zpz_sc00476.1.g00200.1.am.mk, Zpz_sc06750.1.g00010.1.sm.mk, Zpz_sc01757.1.g00050.1.am.mk, Zpz_sc00172.1.g00590.1.sm.mkhc, Zpz_sc01331.1.g00270.1.am.mk, Zpz_sc01293.1.g00080.1.sm.mkhc, Zpz_sc07859.1.g00010.1.am.mk, Zpz_sc01635.1.g00090.1.am.mkhc, Zpz_sc02692.1.g00070.1.sm.mk, Zpz_sc05299.1.g00020.1.am.mk, Zpz_sc00016.1.g01110.1.sm.mk, Zpz_sc00788.1.g00020.1.am.mk, Zpz_sc00497.1.g00010.1.am.mk, Zpz_sc03060.1.g00020.1.am.mk, Zpz_sc01182.1.g00100.1.am.mk, Zpz_sc03425.1.g00030.1.sm.mkhc, Zpz_sc00073.1.g00290.1.am.mkhc, Zpz_sc02264.1.g00040.1.sm.mkhc, Zpz_sc00470.1.g00190.1.am.mk, Zpz_sc00362.1.g00010.1.sm.mkhc, Zpz_sc00063.1.g00220.1.am.mk, Zpz_sc00080.1.g00240.1.am.mk,
Zpz_sc02450.1.g00030.1.am.mk, Zpz_sc00980.1.g00110.1.sm.mkhc, Zpz_sc00001.1.g00070.1.sm.mk, Zpz_sc03938.1.g00010.1.am.mk, Zpz_sc01782.1.g00160.1.sm.mk, Zpz_sc00007.1.g00910.1.sm.mk, Zpz_sc00092.1.g00110.1.sm.mkhc, Zpz_sc03216.1.g00030.1.am.mk, Zpz_sc01372.1.g00110.1.am.mk, Zpz_sc01175.1.g00130.1.am.mk, Zpz_sc00312.1.g00250.1.sm.mkhc, Zpz_sc02426.1.g00030.1.am.mk, Zpz_sc01534.1.g00030.1.sm.mk, Zpz_sc01253.1.g00080.1.am.mk, Zpz_sc00051.1.g00100.1.sm.mk, Zpz_sc00776.1.g00070.1.am.mk, Zpz_sc02830.1.g00060.1.am.mk, Zpz_sc00329.1.g00120.1.am.mk, Zpz_sc00420.1.g00040.1.am.mk, Zpz_sc00053.1.g00540.1.sm.mkhc, Zpz_sc00393.1.g00130.1.sm.mk, Zpz_sc00229.1.g00180.1.am.mk, Zpz_sc00756.1.g00040.1.am.mk, Zpz_sc00541.1.g00080.1.sm.mkhc, Zpz_sc03997.1.g00070.1.am.mk,
Zpz_sc00414.1.g00260.1.sm.mkhc, Zpz_sc01065.1.g00070.1.am.mk, Zpz_sc00620.1.g00230.1.am.mk, Zpz_sc00976.1.g00070.1.am.mk, Zpz_sc00496.1.g00210.1.sm.mk, Zpz_sc00459.1.g00390.1.am.mk, Zpz_sc02264.1.g00010.1.am.mk, Zpz_sc03554.1.g00020.1.am.mk, Zpz_sc01920.1.g00010.1.am.mk, Zpz_sc02649.1.g00040.1.am.mk, Zpz_sc03201.1.g00030.1.am.mk, Zpz_sc00109.1.g00700.1.am.mk, Zpz_sc02411.1.g00010.1.am.mk, Zpz_sc00179.1.g00050.1.sm.mk, Zpz_sc00028.1.g00160.1.am.mk, Zpz_sc03192.1.g00030.1.am.mk, Zpz_sc00724.1.g00070.1.am.mk, Zpz_sc00123.1.g00230.1.am.mk, Zpz_sc03677.1.g00010.1.am.mk, Zpz_sc02101.1.g00100.1.am.mk, Zpz_sc00317.1.g00120.1.am.mk, Zpz_sc01027.1.g00260.1.am.mk, Zpz_sc00410.1.g00030.1.sm.mk, Zpz_sc00217.1.g00270.1.sm.mk, Zpz_sc00011.1.g00170.1.am.mk,
Zpz_sc00391.1.g00050.1.sm.mk, Zpz_sc01947.1.g00010.1.am.mk, Zpz_sc02712.1.g00010.1.am.mk, Zpz_sc00560.1.g00050.1.sm.mkhc, Zpz_sc01702.1.g00100.1.am.mk, Zpz_sc01254.1.g00180.1.sm.mkhc, Zpz_sc03167.1.g00020.1.am.mk, Zpz_sc00088.1.g00090.1.am.mk, Zpz_sc00680.1.g00170.1.sm.mkhc, Zpz_sc01185.1.g00250.1.sm.mk, Zpz_sc04748.1.g00010.1.am.mk, Zpz_sc00383.1.g00050.1.am.mk, Zpz_sc02799.1.g00050.1.sm.mk, Zpz_sc02642.1.g00080.1.am.mk, Zpz_sc04298.1.g00010.1.sm.mkhc, Zpz_sc00523.1.g00130.1.am.mk, Zpz_sc02973.1.g00040.1.am.mk, Zpz_sc02340.1.g00080.1.am.mkhc, Zpz_sc00132.1.g00230.1.sm.mkhc, Zpz_sc00337.1.g00250.1.am.mk, Zpz_sc00903.1.g00050.1.am.mk, Zpz_sc01807.1.g00060.1.sm.mkhc, Zpz_sc00034.1.g00070.1.am.mk, Zpz_sc01595.1.g00080.1.am.mk, Zpz_sc03236.1.g00070.1.am.mk,
Zpz_sc04861.1.g00010.1.am.mkhc, Zpz_sc00053.1.g00010.1.am.mk, Zpz_sc00027.1.g00260.1.sm.mkhc, Zpz_sc00918.1.g00120.1.sm.mkhc, Zpz_sc00675.1.g00110.1.am.mk, Zpz_sc00290.1.g00100.1.am.mk, Zpz_sc00279.1.g00480.1.sm.mkhc, Zpz_sc00072.1.g00310.1.am.mk, Zpz_sc03543.1.g00030.1.am.mk, Zpz_sc00086.1.g00510.1.am.mk, Zpz_sc00535.1.g00020.1.am.mk, Zpz_sc01217.1.g00090.1.am.mk, Zpz_sc02971.1.g00020.1.am.mk, Zpz_sc02367.1.g00010.1.am.mk, Zpz_sc01396.1.g00050.1.am.mk, Zpz_sc00466.1.g00330.1.sm.mkhc, Zpz_sc02537.1.g00120.1.sm.mkhc, Zpz_sc00046.1.g00230.1.sm.mk, Zpz_sc02840.1.g00090.1.am.mk, Zpz_sc03320.1.g00040.1.am.mk, Zpz_sc02684.1.g00050.1.am.mk, Zpz_sc00817.1.g00110.1.sm.mk, Zpz_sc03019.1.g00020.1.sm.mk, Zpz_sc02306.1.g00020.1.am.mk, Zpz_sc00791.1.g00160.1.sm.mk,
Zpz_sc00031.1.g00890.1.am.mk, Zpz_sc01223.1.g00050.1.am.mk, Zpz_sc00755.1.g00070.1.am.mk, Zpz_sc00039.1.g00170.1.sm.mk, Zpz_sc03327.1.g00050.1.am.mk, Zpz_sc00004.1.g01460.1.am.mk, Zpz_sc02312.1.g00120.1.am.mk, Zpz_sc00329.1.g00030.1.sm.mk, Zpz_sc00035.1.g00350.1.am.mk, Zpz_sc00453.1.g00270.1.am.mk, Zpz_sc01219.1.g00020.1.am.mk, Zpz_sc00029.1.g00830.1.sm.mk, Zpz_sc05055.1.g00010.1.am.mk, Zpz_sc02296.1.g00120.1.am.mk, Zpz_sc04390.1.g00010.1.am.mk, Zpz_sc00002.1.g00650.1.sm.mk, Zpz_sc01022.1.g00180.1.am.mk, Zpz_sc01271.1.g00180.1.sm.mkhc, Zpz_sc01745.1.g00010.1.sm.mkhc, Zpz_sc01548.1.g00030.1.am.mk, Zpz_sc00117.1.g00430.1.am.mk, Zpz_sc01811.1.g00150.1.am.mk, Zpz_sc01140.1.g00180.1.sm.mk, Zpz_sc04368.1.g00020.1.sm.mkhc, Zpz_sc00426.1.g00310.1.am.mk,
Zpz_sc02551.1.g00020.1.am.mk, Zpz_sc00859.1.g00100.1.am.mk, Zpz_sc00684.1.g00060.1.am.mk, Zpz_sc00502.1.g00070.1.am.mk, Zpz_sc00767.1.g00050.1.sm.mkhc, Zpz_sc05145.1.g00020.1.am.mk, Zpz_sc02560.1.g00090.1.sm.mk, Zpz_sc01183.1.g00110.1.sm.mkhc, Zpz_sc00051.1.g00010.1.am.mk, Zpz_sc02400.1.g00040.1.am.mk, Zpz_sc01946.1.g00090.1.sm.mkhc, Zpz_sc03170.1.g00060.1.am.mk, Zpz_sc00807.1.g00040.1.sm.mkhc, Zpz_sc02144.1.g00080.1.am.mk, Zpz_sc03046.1.g00070.1.sm.mkhc, Zpz_sc00082.1.g00170.1.sm.mk, Zpz_sc01930.1.g00200.1.am.mk, Zpz_sc01753.1.g00050.1.sm.mkhc, Zpz_sc01781.1.g00070.1.am.mk, Zpz_sc01094.1.g00070.1.am.mk, Zpz_sc00934.1.g00100.1.am.mk, Zpz_sc04569.1.g00040.1.sm.mk, Zpz_sc01144.1.g00130.1.am.mk, Zpz_sc00127.1.g00490.1.sm.mk, Zpz_sc00955.1.g00060.1.sm.mk,
Zpz_sc01509.1.g00020.1.es.mkhc, Zpz_sc02709.1.g00060.1.am.mk, Zpz_sc01453.1.g00050.1.am.mk, Zpz_sc00154.1.g00240.1.am.mk, Zpz_sc01019.1.g00050.1.sm.mk, Zpz_sc00721.1.g00130.1.am.mk, Zpz_sc02245.1.g00100.1.sm.mkhc, Zpz_sc02650.1.g00010.1.am.mk, Zpz_sc01391.1.g00080.1.am.mk, Zpz_sc02066.1.g00040.1.am.mk, Zpz_sc01622.1.g00070.1.am.mk, Zpz_sc04630.1.g00020.1.am.mk, Zpz_sc03500.1.g00040.1.am.mk, Zpz_sc00033.1.g00690.1.sm.mk, Zpz_sc02016.1.g00190.1.sm.mk, Zpz_sc00096.1.g00500.1.sm.mkhc, Zpz_sc00104.1.g00030.1.sm.mkhc, Zpz_sc04026.1.g00020.1.sm.mk, Zpz_sc00347.1.g00220.1.am.mk, Zpz_sc00905.1.g00070.1.sm.mk, Zpz_sc00615.1.g00100.1.sm.mk, Zpz_sc00123.1.g00250.1.am.mk, Zpz_sc02317.1.g00190.1.am.mk, Zpz_sc00016.1.g00150.1.sm.mk, Zpz_sc00151.1.g00140.1.sm.mkhc,
Zpz_sc00155.1.g00080.1.am.mk, Zpz_sc00147.1.g00160.1.am.mk, Zpz_sc00269.1.g00130.1.sm.mk, Zpz_sc03432.1.g00030.1.am.mk, Zpz_sc01569.1.g00040.1.am.mk, Zpz_sc02118.1.g00080.1.sm.mk, Zpz_sc01877.1.g00080.1.am.mk, Zpz_sc00186.1.g00200.1.sm.mkhc, Zpz_sc01325.1.g00070.1.am.mkhc, Zpz_sc02248.1.g00040.1.am.mk, Zpz_sc00155.1.g00540.1.am.mk, Zpz_sc00170.1.g00090.1.am.mk, Zpz_sc02036.1.g00010.1.am.mk, Zpz_sc00814.1.g00080.1.am.mk, Zpz_sc00483.1.g00250.1.am.mk, Zpz_sc00103.1.g00190.1.sm.mk, Zpz_sc00298.1.g00300.1.sm.mkhc, Zpz_sc02937.1.g00090.1.sm.mkhc, Zpz_sc00877.1.g00050.1.am.mk, Zpz_sc04900.1.g00030.1.am.mk, Zpz_sc01331.1.g00050.1.sm.mkhc, Zpz_sc02357.1.g00030.1.sm.mk, Zpz_sc00192.1.g00300.1.sm.mkhc, Zpz_sc00937.1.g00140.1.am.mk, Zpz_sc00008.1.g01430.1.sm.mkhc,
Zpz_sc00676.1.g00130.1.am.mk, Zpz_sc00031.1.g00490.1.am.mk, Zpz_sc01305.1.g00190.1.sm.mk, Zpz_sc05007.1.g00030.1.am.mk, Zpz_sc01438.1.g00030.1.am.mk, Zpz_sc00970.1.g00100.1.am.mkhc, Zpz_sc00294.1.g00230.1.am.mk, Zpz_sc00018.1.g00310.1.am.mk, Zpz_sc00576.1.g00070.1.am.mk, Zpz_sc00290.1.g00170.1.sm.mkhc, Zpz_sc00103.1.g00530.1.am.mkhc, Zpz_sc01458.1.g00180.1.am.mk, Zpz_sc00061.1.g00350.1.am.mk, Zpz_sc01198.1.g00010.1.am.mk, Zpz_sc00149.1.g00510.1.am.mk, Zpz_sc00101.1.g00050.1.sm.mkhc, Zpz_sc00719.1.g00210.1.sm.mkhc, Zpz_sc00011.1.g00100.1.am.mk, Zpz_sc01331.1.g00070.1.am.mk, Zpz_sc00659.1.g00010.1.am.mk, Zpz_sc00596.1.g00320.1.am.mk, Zpz_sc00650.1.g00070.1.sm.mk, Zpz_sc00708.1.g00040.1.am.mk, Zpz_sc00681.1.g00050.1.am.mk, Zpz_sc03603.1.g00050.1.sm.mkhc,
Zpz_sc00816.1.g00330.1.am.mk, Zpz_sc00953.1.g00020.1.sm.mk, Zpz_sc00244.1.g00300.1.am.mk, Zpz_sc01346.1.g00120.1.am.mk, Zpz_sc03187.1.g00090.1.am.mk, Zpz_sc01801.1.g00060.1.am.mk, Zpz_sc00479.1.g00060.1.sm.mkhc, Zpz_sc03375.1.g00020.1.sm.mk, Zpz_sc03006.1.g00010.1.am.mk, Zpz_sc00104.1.g00500.1.am.mk, Zpz_sc01019.1.g00090.1.am.mkhc, Zpz_sc02362.1.g00110.1.am.mk, Zpz_sc02020.1.g00060.1.sm.mk, Zpz_sc00232.1.g00230.1.am.mk, Zpz_sc00384.1.g00050.1.sm.mk, Zpz_sc03526.1.g00080.1.sm.mk, Zpz_sc04375.1.g00020.1.sm.mk, Zpz_sc01716.1.g00010.1.sm.mkhc, Zpz_sc01296.1.g00180.1.sm.mkhc, Zpz_sc01830.1.g00040.1.am.mk, Zpz_sc00848.1.g00060.1.am.mk, Zpz_sc00644.1.g00080.1.am.mk, Zpz_sc01776.1.g00020.1.am.mk, Zpz_sc01198.1.g00200.1.am.mk, Zpz_sc01942.1.g00140.1.sm.mkhc,
Zpz_sc04151.1.g00010.1.am.mk, Zpz_sc04194.1.g00010.1.am.mk, Zpz_sc00551.1.g00160.1.am.mk, Zpz_sc06109.1.g00010.1.am.mk, Zpz_sc00001.1.g01110.1.am.mk, Zpz_sc00367.1.g00170.1.sm.mk, Zpz_sc00001.1.g01990.1.sm.mk, Zpz_sc03013.1.g00040.1.sm.mkhc, Zpz_sc00646.1.g00230.1.am.mk, Zpz_sc00287.1.g00110.1.am.mk, Zpz_sc01868.1.g00090.1.sm.mk, Zpz_sc00210.1.g00050.1.am.mk, Zpz_sc00897.1.g00280.1.sm.mkhc, Zpz_sc03528.1.g00020.1.sm.mk, Zpz_sc02505.1.g00070.1.am.mk, Zpz_sc01933.1.g00010.1.am.mk, Zpz_sc00538.1.g00060.1.am.mk, Zpz_sc01835.1.g00050.1.am.mk, Zpz_sc00120.1.g00180.1.am.mk, Zpz_sc01279.1.g00120.1.am.mk, Zpz_sc00274.1.g00090.1.am.mk, Zpz_sc00586.1.g00030.1.sm.mkhc, Zpz_sc01782.1.g00170.1.am.mk, Zpz_sc02132.1.g00060.1.sm.mkhc, Zpz_sc01263.1.g00150.1.am.mk,
Zpz_sc00060.1.g00390.1.am.mk, Zpz_sc00370.1.g00370.1.sm.mkhc, Zpz_sc02457.1.g00050.1.am.mk, Zpz_sc01665.1.g00060.1.am.mkhc, Zpz_sc05210.1.g00010.1.am.mk, Zpz_sc01240.1.g00030.1.am.mk, Zpz_sc00141.1.g00220.1.am.mk, Zpz_sc03483.1.g00010.1.am.mk, Zpz_sc00155.1.g00140.1.sm.mk, Zpz_sc02468.1.g00110.1.am.mk, Zpz_sc00663.1.g00070.1.sm.mkhc, Zpz_sc01531.1.g00060.1.sm.mkhc, Zpz_sc00978.1.g00140.1.sm.mk, Zpz_sc00307.1.g00230.1.am.mk, Zpz_sc00849.1.g00140.1.sm.mk, Zpz_sc00061.1.g00190.1.es.mkhc, Zpz_sc00819.1.g00080.1.am.mkhc, Zpz_sc02380.1.g00040.1.am.mk, Zpz_sc00203.1.g00040.1.am.mk, Zpz_sc02243.1.g00020.1.am.mk, Zpz_sc04281.1.g00010.1.am.mk, Zpz_sc01933.1.g00080.1.sm.mk, Zpz_sc00330.1.g00130.1.am.mk, Zpz_sc00146.1.g00460.1.am.mk, Zpz_sc01364.1.g00140.1.sm.mkhc,
Zpz_sc00138.1.g00180.1.es.mkhc, Zpz_sc00144.1.g00050.1.am.mk, Zpz_sc00109.1.g00160.1.sm.mk, Zpz_sc03616.1.g00040.1.sm.mk, Zpz_sc00505.1.g00060.1.am.mk, Zpz_sc01446.1.g00070.1.sm.mkhc, Zpz_sc05026.1.g00040.1.am.mk, Zpz_sc01752.1.g00060.1.am.mk, Zpz_sc00414.1.g00240.1.sm.mkhc, Zpz_sc04095.1.g00010.1.am.mk, Zpz_sc03144.1.g00060.1.am.mk, Zpz_sc00077.1.g00270.1.sm.mkhc, Zpz_sc01163.1.g00230.1.sm.mkhc, Zpz_sc00072.1.g00400.1.am.mkhc, Zpz_sc00769.1.g00200.1.sm.mk, Zpz_sc02512.1.g00020.1.sm.mk, Zpz_sc05969.1.g00020.1.sm.mk, Zpz_sc01989.1.g00070.1.am.mk, Zpz_sc03860.1.g00020.1.am.mkhc, Zpz_sc00531.1.g00150.1.sm.mkhc, Zpz_sc02786.1.g00040.1.sm.mk, Zpz_sc02532.1.g00020.1.am.mk, Zpz_sc00235.1.g00370.1.sm.mk, Zpz_sc00088.1.g00110.1.am.mk, Zpz_sc02690.1.g00090.1.am.mk,
Zpz_sc01536.1.g00070.1.am.mk, Zpz_sc00737.1.g00060.1.am.mk, Zpz_sc02285.1.g00080.1.sm.mk, Zpz_sc01171.1.g00140.1.am.mk, Zpz_sc01653.1.g00160.1.am.mk, Zpz_sc00047.1.g00390.1.am.mk, Zpz_sc02817.1.g00040.1.am.mkhc, Zpz_sc00043.1.g00540.1.am.mk, Zpz_sc03223.1.g00030.1.am.mk, Zpz_sc01169.1.g00060.1.am.mk, Zpz_sc00341.1.g00140.1.am.mkhc, Zpz_sc01377.1.g00150.1.sm.mkhc, Zpz_sc03449.1.g00050.1.sm.mkhc, Zpz_sc01891.1.g00010.1.sm.mkhc, Zpz_sc01667.1.g00080.1.sm.mk, Zpz_sc00382.1.g00180.1.am.mk, Zpz_sc02060.1.g00140.1.am.mk, Zpz_sc06186.1.g00010.1.am.mk, Zpz_sc00034.1.g00810.1.am.mk, Zpz_sc05386.1.g00010.1.sm.mk, Zpz_sc00047.1.g00540.1.am.mk, Zpz_sc01098.1.g00090.1.sm.mkhc, Zpz_sc00315.1.g00200.1.am.mkhc, Zpz_sc01223.1.g00120.1.am.mkhc, Zpz_sc01695.1.g00040.1.am.mk,
Zpz_sc00699.1.g00130.1.am.mk, Zpz_sc00058.1.g00520.1.am.mk, Zpz_sc04079.1.g00020.1.am.mk, Zpz_sc01141.1.g00010.1.sm.mk, Zpz_sc00251.1.g00300.1.am.mk, Zpz_sc00883.1.g00200.1.sm.mk, Zpz_sc01953.1.g00010.1.am.mk, Zpz_sc03713.1.g00030.1.am.mk, Zpz_sc05109.1.g00010.1.am.mk, Zpz_sc03221.1.g00020.1.sm.mkhc, Zpz_sc00622.1.g00200.1.am.mkhc, Zpz_sc03282.1.g00080.1.sm.mk, Zpz_sc01341.1.g00010.1.sm.mkhc, Zpz_sc00546.1.g00140.1.am.mk, Zpz_sc07187.1.g00010.1.am.mk, Zpz_sc01377.1.g00110.1.am.mk, Zpz_sc01166.1.g00120.1.am.mk, Zpz_sc00148.1.g00680.1.sm.mk, Zpz_sc00711.1.g00090.1.am.mk, Zpz_sc01449.1.g00050.1.sm.mk, Zpz_sc00596.1.g00140.1.am.mk, Zpz_sc02650.1.g00030.1.sm.mkhc, Zpz_sc02296.1.g00020.1.am.mk, Zpz_sc00243.1.g00120.1.am.mk, Zpz_sc03239.1.g00030.1.sm.mkhc,
Zpz_sc00376.1.g00070.1.sm.mk, Zpz_sc02110.1.g00120.1.am.mkhc, Zpz_sc00041.1.g00430.1.sm.mkhc, Zpz_sc00181.1.g00070.1.am.mk, Zpz_sc03194.1.g00020.1.am.mk, Zpz_sc02637.1.g00060.1.am.mk, Zpz_sc00053.1.g00500.1.sm.mk, Zpz_sc00020.1.g00430.1.am.mk, Zpz_sc01515.1.g00080.1.am.mk, Zpz_sc00919.1.g00240.1.es.mkhc, Zpz_sc03035.1.g00030.1.am.mk, Zpz_sc00179.1.g00170.1.sm.mk, Zpz_sc00141.1.g00180.1.am.mk, Zpz_sc02356.1.g00040.1.am.mk, Zpz_sc01284.1.g00090.1.sm.mkhc, Zpz_sc00259.1.g00290.1.am.mk, Zpz_sc02681.1.g00120.1.sm.mk, Zpz_sc00143.1.g00080.1.am.mkhc, Zpz_sc00002.1.g01750.1.am.mk, Zpz_sc00001.1.g03180.1.am.mk, Zpz_sc04706.1.g00020.1.sm.mkhc, Zpz_sc02340.1.g00070.1.sm.mkhc, Zpz_sc00938.1.g00080.1.am.mkhc, Zpz_sc01631.1.g00010.1.am.mk, Zpz_sc00095.1.g00010.1.sm.mk,
Zpz_sc00598.1.g00210.1.am.mk, Zpz_sc00774.1.g00300.1.am.mk, Zpz_sc00914.1.g00040.1.am.mk, Zpz_sc01123.1.g00010.1.am.mk, Zpz_sc03077.1.g00030.1.am.mk, Zpz_sc00923.1.g00320.1.am.mkhc, Zpz_sc03146.1.g00010.1.am.mk, Zpz_sc00070.1.g00030.1.am.mk, Zpz_sc00438.1.g00120.1.am.mk, Zpz_sc05084.1.g00010.1.am.mk, Zpz_sc01809.1.g00130.1.sm.mkhc, Zpz_sc02015.1.g00070.1.am.mk, Zpz_sc02446.1.g00140.1.am.mk, Zpz_sc03293.1.g00040.1.am.mk, Zpz_sc00692.1.g00060.1.am.mkhc, Zpz_sc00006.1.g00500.1.am.mk, Zpz_sc01724.1.g00070.1.am.mk, Zpz_sc01073.1.g00090.1.sm.mkhc, Zpz_sc00338.1.g00170.1.sm.mkhc, Zpz_sc03481.1.g00040.1.sm.mk, Zpz_sc00046.1.g01070.1.am.mk, Zpz_sc01505.1.g00060.1.sm.mkhc, Zpz_sc00884.1.g00020.1.sm.mk, Zpz_sc04893.1.g00020.1.am.mk, Zpz_sc01183.1.g00010.1.am.mk,
Zpz_sc02013.1.g00100.1.sm.mkhc, Zpz_sc03373.1.g00090.1.am.mk, Zpz_sc03415.1.g00030.1.sm.mk, Zpz_sc00053.1.g00110.1.sm.mk, Zpz_sc02785.1.g00010.1.am.mk, Zpz_sc01421.1.g00170.1.am.mk, Zpz_sc03924.1.g00010.1.am.mk, Zpz_sc00174.1.g00030.1.am.mk, Zpz_sc03328.1.g00050.1.sm.mk, Zpz_sc01212.1.g00210.1.sm.mk, Zpz_sc01691.1.g00080.1.am.mk, Zpz_sc01648.1.g00010.1.am.mk, Zpz_sc04801.1.g00010.1.am.mk, Zpz_sc05278.1.g00030.1.sm.mk, Zpz_sc00009.1.g00280.1.am.mk, Zpz_sc00636.1.g00280.1.am.mk, Zpz_sc01222.1.g00130.1.sm.mk, Zpz_sc00102.1.g00080.1.am.mk, Zpz_sc00395.1.g00090.1.am.mk, Zpz_sc00034.1.g00840.1.es.mkhc, Zpz_sc01717.1.g00150.1.sm.mkhc, Zpz_sc01350.1.g00160.1.sm.mkhc, Zpz_sc00228.1.g00240.1.sm.mk, Zpz_sc01306.1.g00020.1.am.mk, Zpz_sc02095.1.g00170.1.sm.mk,
Zpz_sc00563.1.g00010.1.sm.mk, Zpz_sc00868.1.g00020.1.am.mk, Zpz_sc01376.1.g00070.1.am.mk, Zpz_sc00255.1.g00140.1.am.mk, Zpz_sc01344.1.g00040.1.am.mk, Zpz_sc03130.1.g00090.1.am.mk, Zpz_sc00153.1.g00100.1.am.mk, Zpz_sc00251.1.g00340.1.sm.mk, Zpz_sc01216.1.g00090.1.sm.mkhc, Zpz_sc00109.1.g00570.1.sm.mkhc, Zpz_sc00588.1.g00140.1.am.mk, Zpz_sc00055.1.g00470.1.sm.mkhc, Zpz_sc00480.1.g00130.1.am.mk, Zpz_sc05078.1.g00020.1.am.mk, Zpz_sc00035.1.g00010.1.am.mk, Zpz_sc02026.1.g00080.1.am.mk, Zpz_sc02060.1.g00080.1.sm.mk, Zpz_sc02518.1.g00010.1.am.mkhc, Zpz_sc00568.1.g00070.1.am.mk, Zpz_sc03083.1.g00030.1.am.mk, Zpz_sc00194.1.g00080.1.sm.mk, Zpz_sc00172.1.g00310.1.am.mk, Zpz_sc00499.1.g00220.1.am.mk, Zpz_sc00087.1.g00380.1.am.mk, Zpz_sc01090.1.g00050.1.am.mk,
Zpz_sc00492.1.g00070.1.sm.mk, Zpz_sc01525.1.g00080.1.sm.mk, Zpz_sc00902.1.g00120.1.sm.mk, Zpz_sc00020.1.g00570.1.sm.mkhc, Zpz_sc01170.1.g00010.1.am.mk, Zpz_sc01141.1.g00150.1.am.mk, Zpz_sc00047.1.g00350.1.sm.mkhc, Zpz_sc01495.1.g00020.1.am.mk, Zpz_sc00924.1.g00040.1.am.mk, Zpz_sc02178.1.g00010.1.am.mk, Zpz_sc02089.1.g00040.1.am.mk, Zpz_sc00362.1.g00160.1.sm.mk, Zpz_sc00661.1.g00430.1.am.mk, Zpz_sc01266.1.g00110.1.sm.mkhc, Zpz_sc01344.1.g00030.1.am.mkhc, Zpz_sc00756.1.g00020.1.am.mk, Zpz_sc00961.1.g00010.1.am.mk, Zpz_sc01545.1.g00020.1.sm.mk, Zpz_sc01914.1.g00030.1.sm.mkhc, Zpz_sc01947.1.g00130.1.am.mk, Zpz_sc00192.1.g00090.1.am.mk, Zpz_sc00561.1.g00130.1.am.mk, Zpz_sc03820.1.g00010.1.am.mk, Zpz_sc01426.1.g00010.1.am.mk, Zpz_sc00162.1.g00170.1.am.mk,
Zpz_sc00892.1.g00230.1.sm.mk, Zpz_sc00358.1.g00030.1.am.mk, Zpz_sc01059.1.g00080.1.sm.mk, Zpz_sc01826.1.g00130.1.am.mk, Zpz_sc00007.1.g01150.1.sm.mk, Zpz_sc02117.1.g00020.1.sm.mkhc, Zpz_sc01301.1.g00100.1.am.mk, Zpz_sc02777.1.g00050.1.sm.mk, Zpz_sc01499.1.g00030.1.am.mk, Zpz_sc02413.1.g00080.1.am.mk, Zpz_sc01168.1.g00030.1.am.mk, Zpz_sc00193.1.g00090.1.sm.mk, Zpz_sc01713.1.g00060.1.am.mk, Zpz_sc01029.1.g00100.1.am.mk, Zpz_sc03601.1.g00070.1.sm.mkhc, Zpz_sc00188.1.g00490.1.am.mk, Zpz_sc00106.1.g00080.1.sm.mkhc, Zpz_sc00400.1.g00130.1.sm.mkhc, Zpz_sc02644.1.g00060.1.am.mk, Zpz_sc04528.1.g00020.1.sm.mk, Zpz_sc00209.1.g00470.1.am.mk, Zpz_sc02764.1.g00020.1.am.mk, Zpz_sc00744.1.g00110.1.am.mk, Zpz_sc01153.1.g00040.1.sm.mkhc, Zpz_sc00094.1.g00040.1.sm.mk,
Zpz_sc03827.1.g00050.1.sm.mk, Zpz_sc00404.1.g00080.1.sm.mkhc, Zpz_sc00859.1.g00130.1.sm.mk, Zpz_sc01171.1.g00060.1.sm.mk, Zpz_sc00013.1.g00940.1.am.mk, Zpz_sc06278.1.g00020.1.am.mk, Zpz_sc04387.1.g00030.1.am.mk, Zpz_sc00442.1.g00080.1.sm.mk, Zpz_sc00034.1.g00380.1.am.mk, Zpz_sc02599.1.g00030.1.am.mk, Zpz_sc03013.1.g00080.1.am.mk, Zpz_sc03690.1.g00030.1.am.mk, Zpz_sc02564.1.g00050.1.am.mk, Zpz_sc00003.1.g00830.1.sm.mk, Zpz_sc00790.1.g00140.1.am.mk, Zpz_sc04328.1.g00010.1.am.mk, Zpz_sc06446.1.g00010.1.sm.mk, Zpz_sc04948.1.g00010.1.am.mk, Zpz_sc00718.1.g00090.1.am.mk, Zpz_sc00772.1.g00220.1.am.mk, Zpz_sc01045.1.g00100.1.sm.mk, Zpz_sc00046.1.g00690.1.sm.mkhc, Zpz_sc00036.1.g00450.1.am.mkhc, Zpz_sc00045.1.g00520.1.sm.mkhc, Zpz_sc02244.1.g00060.1.am.mk,
Zpz_sc02024.1.g00020.1.am.mk, Zpz_sc01719.1.g00100.1.sm.mk, Zpz_sc04058.1.g00010.1.sm.mk, Zpz_sc00998.1.g00100.1.sm.mk, Zpz_sc00709.1.g00090.1.sm.mkhc, Zpz_sc01831.1.g00040.1.sm.mk, Zpz_sc00657.1.g00310.1.am.mk, Zpz_sc01824.1.g00100.1.sm.mkhc, Zpz_sc03111.1.g00050.1.am.mkhc, Zpz_sc01031.1.g00080.1.am.mk, Zpz_sc00001.1.g00790.1.am.mkhc, Zpz_sc00194.1.g00060.1.am.mk, Zpz_sc01258.1.g00180.1.am.mk, Zpz_sc00427.1.g00070.1.sm.mk, Zpz_sc05270.1.g00010.1.am.mk, Zpz_sc01398.1.g00050.1.am.mk, Zpz_sc00144.1.g00190.1.am.mkhc, Zpz_sc00639.1.g00060.1.am.mk, Zpz_sc01365.1.g00110.1.am.mk, Zpz_sc04065.1.g00020.1.sm.mkhc, Zpz_sc04160.1.g00010.1.am.mk, Zpz_sc00422.1.g00280.1.am.mkhc, Zpz_sc04144.1.g00010.1.sm.mk, Zpz_sc01168.1.g00040.1.am.mk, Zpz_sc00133.1.g00080.1.am.mk,
Zpz_sc03751.1.g00030.1.sm.mk, Zpz_sc01739.1.g00020.1.sm.mkhc, Zpz_sc01286.1.g00050.1.am.mk, Zpz_sc02968.1.g00050.1.sm.mkhc, Zpz_sc00306.1.g00110.1.sm.mk, Zpz_sc01044.1.g00100.1.am.mk, Zpz_sc04050.1.g00070.1.am.mk, Zpz_sc01429.1.g00180.1.am.mkhc, Zpz_sc00814.1.g00130.1.sm.mkhc, Zpz_sc00080.1.g00210.1.sm.mkhc, Zpz_sc00277.1.g00100.1.sm.mkhc, Zpz_sc02551.1.g00040.1.am.mk, Zpz_sc00960.1.g00040.1.am.mk, Zpz_sc02016.1.g00160.1.am.mk, Zpz_sc02851.1.g00020.1.sm.mkhc, Zpz_sc00803.1.g00040.1.sm.mk, Zpz_sc00883.1.g00110.1.am.mk, Zpz_sc00332.1.g00070.1.am.mk, Zpz_sc01861.1.g00110.1.am.mk, Zpz_sc05237.1.g00010.1.sm.mkhc, Zpz_sc01781.1.g00060.1.am.mk, Zpz_sc05328.1.g00030.1.sm.mk, Zpz_sc03531.1.g00040.1.am.mk, Zpz_sc00423.1.g00200.1.am.mk, Zpz_sc00218.1.g00010.1.sm.mk,
Zpz_sc00029.1.g00370.1.sm.mkhc, Zpz_sc06224.1.g00010.1.am.mk, Zpz_sc00835.1.g00170.1.sm.mkhc, Zpz_sc00666.1.g00080.1.am.mkhc, Zpz_sc07348.1.g00010.1.am.mk, Zpz_sc02254.1.g00090.1.am.mk, Zpz_sc00235.1.g00570.1.sm.mk, Zpz_sc00241.1.g00300.1.am.mk, Zpz_sc00653.1.g00130.1.sm.mkhc, Zpz_sc04211.1.g00020.1.am.mk, Zpz_sc01178.1.g00020.1.sm.mkhc, Zpz_sc01868.1.g00030.1.es.mkhc, Zpz_sc03263.1.g00050.1.am.mk, Zpz_sc00690.1.g00220.1.sm.mk, Zpz_sc01172.1.g00200.1.sm.mkhc, Zpz_sc02253.1.g00030.1.am.mk, Zpz_sc00240.1.g00320.1.sm.mk, Zpz_sc00263.1.g00170.1.am.mk, Zpz_sc01918.1.g00040.1.am.mk, Zpz_sc03270.1.g00010.1.am.mk, Zpz_sc03645.1.g00020.1.am.mk, Zpz_sc00209.1.g00480.1.am.mk, Zpz_sc03130.1.g00020.1.am.mk, Zpz_sc05141.1.g00020.1.am.mk, Zpz_sc00841.1.g00230.1.am.mkhc,
Zpz_sc02950.1.g00010.1.am.mk, Zpz_sc00816.1.g00080.1.sm.mkhc, Zpz_sc02395.1.g00130.1.sm.mk, Zpz_sc03311.1.g00020.1.am.mk, Zpz_sc04227.1.g00050.1.am.mk, Zpz_sc03475.1.g00040.1.sm.mkhc, Zpz_sc01112.1.g00190.1.sm.mkhc, Zpz_sc00168.1.g00400.1.sm.mkhc, Zpz_sc04084.1.g00020.1.am.mk, Zpz_sc01280.1.g00070.1.am.mk, Zpz_sc03711.1.g00040.1.am.mk, Zpz_sc01049.1.g00090.1.sm.mk, Zpz_sc00079.1.g00640.1.am.mk, Zpz_sc00578.1.g00010.1.am.mk, Zpz_sc02240.1.g00090.1.am.mkhc, Zpz_sc02650.1.g00050.1.am.mk, Zpz_sc00221.1.g00010.1.am.mk, Zpz_sc01976.1.g00030.1.am.mkhc, Zpz_sc00589.1.g00100.1.am.mkhc, Zpz_sc00410.1.g00230.1.sm.mk, Zpz_sc07406.1.g00010.1.am.mk, Zpz_sc00509.1.g00050.1.am.mk, Zpz_sc01482.1.g00200.1.sm.mkhc, Zpz_sc00379.1.g00330.1.am.mk, Zpz_sc00704.1.g00050.1.am.mk,
Zpz_sc00187.1.g00490.1.sm.mkhc, Zpz_sc06561.1.g00020.1.am.mk, Zpz_sc01420.1.g00020.1.am.mk, Zpz_sc01625.1.g00140.1.am.mkhc, Zpz_sc02225.1.g00010.1.am.mk, Zpz_sc00269.1.g00030.1.am.mk, Zpz_sc02003.1.g00160.1.sm.mk, Zpz_sc00034.1.g00660.1.am.mk, Zpz_sc01663.1.g00170.1.am.mk, Zpz_sc02560.1.g00080.1.sm.mkhc, Zpz_sc00448.1.g00100.1.sm.mk, Zpz_sc00151.1.g00160.1.am.mkhc, Zpz_sc04215.1.g00010.1.am.mk, Zpz_sc00047.1.g00150.1.sm.mkhc, Zpz_sc00006.1.g00210.1.am.mkhc, Zpz_sc02213.1.g00170.1.sm.mkhc, Zpz_sc03291.1.g00040.1.am.mk, Zpz_sc03072.1.g00030.1.am.mkhc, Zpz_sc02144.1.g00090.1.am.mk, Zpz_sc02481.1.g00120.1.sm.mk, Zpz_sc03811.1.g00030.1.am.mk, Zpz_sc01151.1.g00070.1.sm.mk, Zpz_sc02688.1.g00030.1.sm.mk, Zpz_sc01980.1.g00020.1.am.mk, Zpz_sc01070.1.g00030.1.sm.mk

Regulon: Zpz_sc00228.1.g00240.1.sm.mk targets
